Organism: Bacillus gobiensis. Proteins placed by automatic annotation (unreviewed entries).

Sub-pathway: FAD from FMN
Step 1 of 1: FAD synthase (EC 2.7.7.2); riboflavin kinase (EC 2.7.1.26). Genes: AM592_05430 (A0A0M4G7P1)
  FMN + ATP + H(+) = FAD + diphosphate [RHEA:17237]
  riboflavin + ATP = FMN + ADP + H(+) [RHEA:14357]

Pathway: FAD biosynthesis (cofactor biosynthesis) in Bacillus gobiensis.
